A KEGG organism pathway
Organism: Desulfobulbus oralis (Prokaryotes > Bacteria > Thermodesulfobacteriota > Desulfobulbus)
The steps and any description are KEGG's general ones. This genome's genes are matched to them by orthology.

Genes
CAY53_02945: colanic acid biosynthesis glycosyltransferase WcaL [K16703; EC 2.4.-.-]
CAY53_06845: hypothetical protein [K19294]

This pathway is Exopolysaccharide biosynthesis - Desulfobulbus oralis.
KEGG pathway deo00543
Class: Metabolism > Glycan biosynthesis and metabolism

Extracellular polysaccharides or exopolysaccharides (EPS) are diverse macromolecules synthesized by microorganisms and secreted into the surrounding environment. Major parts of biofilms for bacterial communities are formed by exopolysaccharides, such as colonic acid, alginate, Psl polysaccharide, poly-N-acetyl-glucosamine and vibrio polysaccharide. Other examples of EPSs include amylovoran and stewartan in plant-pathogenic bacteria, as well as industrially used xanthan.
